Organism: Hanseniaspora opuntiae. Proteins placed by automatic annotation (unreviewed entries).

Member: ribonucleoside-diphosphate reductase (EC 1.17.4.1). Genes: AWRI3578_g1055 (A0A1E5RS90)
  a 2'-deoxyribonucleoside 5'-diphosphate + [thioredoxin]-disulfide + H2O = a ribonucleoside 5'-diphosphate + [thioredoxin]-dithiol [RHEA:23252]

Pathway: DNA replication (genetic information processing) in Hanseniaspora opuntiae.
